Lipoprotein biosynthesis (N-acyl transfer) in Sediminispirochaeta smaragdinae DSM 11293

Class: Protein modification. Proteins placed by automatic annotation (unreviewed entries).

Member: apolipoprotein N-acyltransferase (EC 2.3.1.269). Genes: lnt (Spirs_3176, E1R5E6), lnt (Spirs_3184, E1R5F4), lnt (Spirs_3573, E1R7F6)
  N-terminal S-1,2-diacyl-sn-glyceryl-L-cysteinyl-[lipoprotein] + a glycerophospholipid = N-acyl-S-1,2-diacyl-sn-glyceryl-L-cysteinyl-[lipoprotein] + a 2-acyl-sn-glycero-3-phospholipid + H(+) [RHEA:48228]
